IMP biosynthesis via de novo pathway in Plenodomus tracheiphilus IPT5

Class: Purine metabolism. Proteins placed by automatic annotation (unreviewed entries).

Sub-pathway: IMP from 5-formamido-1-(5-phospho-D-ribosyl)imidazole-4-carboxamide
Step 1 of 1: IMP cyclohydrolase (EC 3.5.4.10); phosphoribosylaminoimidazolecarboxamide formyltransferase (EC 2.1.2.3). Genes: T440DRAFT_495607 (A0A6A7BHN7)
  IMP + H2O = 5-formamido-1-(5-phospho-D-ribosyl)imidazole-4-carboxamide [RHEA:18445]
  (6R)-10-formyltetrahydrofolate + 5-amino-1-(5-phospho-beta-D-ribosyl)imidazole-4-carboxamide = 5-formamido-1-(5-phospho-D-ribosyl)imidazole-4-carboxamide + (6S)-5,6,7,8-tetrahydrofolate [RHEA:22192]

Sub-pathway: N(1)-(5-phospho-D-ribosyl)glycinamide from 5-phospho-alpha-D-ribose 1-diphosphate
Step 1 of 2: amidophosphoribosyltransferase (EC 2.4.2.14). Genes: T440DRAFT_469926 (A0A6A7B358)
  5-phospho-beta-D-ribosylamine + L-glutamate + diphosphate = 5-phospho-alpha-D-ribose 1-diphosphate + L-glutamine + H2O [RHEA:14905]

Sub-pathway: N(2)-formyl-N(1)-(5-phospho-D-ribosyl)glycinamide from N(1)-(5-phospho-D-ribosyl)glycinamide (10-formyl THF route)
Step 1 of 1: phosphoribosylglycinamide formyltransferase 1 (EC 2.1.2.2). Genes: T440DRAFT_446300 (A0A6A7BBG3)
  N(1)-(5-phospho-beta-D-ribosyl)glycinamide + (6R)-10-formyltetrahydrofolate = N(2)-formyl-N(1)-(5-phospho-beta-D-ribosyl)glycinamide + (6S)-5,6,7,8-tetrahydrofolate + H(+) [RHEA:15053]

Sub-pathway: 5-amino-1-(5-phospho-D-ribosyl)imidazole from N(2)-formyl-N(1)-(5-phospho-D-ribosyl)glycinamide
Step 1 of 2: phosphoribosylformylglycinamidine synthase (EC 6.3.5.3). Genes: T440DRAFT_467363 (A0A6A7B9N5)
  N(2)-formyl-N(1)-(5-phospho-beta-D-ribosyl)glycinamide + L-glutamine + ATP + H2O = 2-formamido-N(1)-(5-O-phospho-beta-D-ribosyl)acetamidine + L-glutamate + ADP + phosphate + H(+) [RHEA:17129]
Step 2 of 2: phosphoribosylformylglycinamidine cyclo-ligase (EC 6.3.3.1). Genes: T440DRAFT_272450 (A0A6A7BFU4)
  2-formamido-N(1)-(5-O-phospho-beta-D-ribosyl)acetamidine + ATP = 5-amino-1-(5-phospho-beta-D-ribosyl)imidazole + ADP + phosphate + H(+) [RHEA:23032]

Sub-pathway: 5-amino-1-(5-phospho-D-ribosyl)imidazole-4-carboxylate from 5-amino-1-(5-phospho-D-ribosyl)imidazole (carboxylase route)
Step 1 of 1: phosphoribosylaminoimidazole carboxylase (EC 4.1.1.21). Genes: T440DRAFT_468640 (A0A6A7B4G2)
  5-amino-1-(5-phospho-D-ribosyl)imidazole-4-carboxylate + H(+) = 5-amino-1-(5-phospho-beta-D-ribosyl)imidazole + CO2 [RHEA:10792]

Sub-pathway: 5-amino-1-(5-phospho-D-ribosyl)imidazole-4-carboxamide from 5-amino-1-(5-phospho-D-ribosyl)imidazole-4-carboxylate
Step 2 of 2: adenylosuccinate lyase (EC 4.3.2.2). Genes: T440DRAFT_468982 (A0A6A7B3Q5)
  N(6)-(1,2-dicarboxyethyl)-AMP = fumarate + AMP [RHEA:16853]
  (2S)-2-[5-amino-1-(5-phospho-beta-D-ribosyl)imidazole-4-carboxamido]succinate = 5-amino-1-(5-phospho-beta-D-ribosyl)imidazole-4-carboxamide + fumarate [RHEA:23920]

Not placed at a step:
Member: homoserine kinase (EC 2.7.1.39). Genes: T440DRAFT_466697 (A0A6A7BDV4)
  L-homoserine + ATP = O-phospho-L-homoserine + ADP + H(+) [RHEA:13985]
Other members. Genes: T440DRAFT_437400 (A0A6A7BM89)
